Pyruvate metabolism in unclassified Oscillospiraceae (metagenomic species pangenome msp_1096)
Subsystem of Gut microbiome atlas model msp_1096, a genome-scale metabolic model of unclassified Oscillospiraceae (metagenomic species pangenome msp_1096). It holds 9 reactions.
The model file names no subsystems; reactions are grouped by the subsystem or pathway that their identifiers have in BiGG, VMH, KEGG or MetaCyc, so a group may be only a fragment of its pathway.

1. (S)-Malate:NADP+ oxidoreductase(oxaloacetate-decarboxylating) (rxn00159), EC 1.1.1.38, 1.1.1.39, 1.1.1.40, 4.1.1.3
   NAD + L-Malate <=> NADH + CO2 + Pyruvate  (cytosol)

2. (S)-Malate:NADP+ oxidoreductase(oxaloacetate-decarboxylating) (rxn00161), EC 1.1.1.38, 1.1.1.39, 1.1.1.40, 4.1.1.3
   NADP + L-Malate <=> NADPH + CO2 + Pyruvate  (cytosol)

3. (R)-Lactate:NAD+ oxidoreductase (rxn00500), EC 1.1.1.28
   NADH + Pyruvate + H+ => NAD + D-Lactate  (cytosol)

4. Acetyl adenylate:CoA ligase (AMP-forming) (rxn00176), EC 6.2.1.1
   CoA + Acetyl adenylate => AMP + Acetyl-CoA  (cytosol)

5. Acetate:CoA ligase (AMP-forming) (rxn00226), EC 6.2.1.1
   PPi + Acetyl adenylate => ATP + Acetate + H+  (cytosol)

6. S-(2-Hydroxyacyl)glutathione hydrolase (rxn01274), EC 3.1.2.6
   H2O + (R)-S-Lactoylglutathione => GSH + H+ + D-Lactate  (cytosol)

7. NTP:pyruvate O2-phosphotransferase (rxn01667), EC 2.7.1.40
   Phosphoenolpyruvate + NDP => Pyruvate + NTP  (cytosol)

8. (R)-S-Lactoylglutathione methylglyoxal-lyase (isomerizing) (rxn01834), EC 4.4.1.5
   (R)-S-Lactoylglutathione => GSH + 2-Oxopropanal  (cytosol)

9. (R)-Lactaldehyde:NAD+ oxidoreductase (rxn01831), EC 1.1.1.78, 1.1.1.79, 1.1.1.21
   NADH + H+ + 2-Oxopropanal => NAD + D-Lactaldehyde  (cytosol)